Organism: Lachnoanaerobaculum saburreum. Proteins placed by automatic annotation (unreviewed entries).

Sub-pathway: AMP from ADP
Step 1 of 1: adenylate kinase (EC 2.7.4.3). Genes: adk (HMPREF1866_00052, A0A134A0Q3)
  AMP + ATP = 2 ADP [RHEA:12973]

Sub-pathway: AMP from adenine
Step 1 of 1: adenine phosphoribosyltransferase (EC 2.4.2.7). Genes: apt (HMPREF1866_00352, A0A133ZYS5)
  AMP + diphosphate = 5-phospho-alpha-D-ribose 1-diphosphate + adenine [RHEA:16609]

Pathway: AMP biosynthesis via salvage pathway (purine metabolism) in Lachnoanaerobaculum saburreum.
